A KEGG organism pathway
Organism: Bradyrhizobium symbiodeficiens (Prokaryotes > Bacteria > Alphaproteobacteria > Bradyrhizobium)
Projected from a reference pathway through KEGG orthologs, so not all of it need apply to this organism.

Reactions:
D-Glucose 1-phosphate <=> D-Glucose 6-phosphate (R08639, EC 5.4.2.2). Catalysed by phosphoglucomutase: pgm (CIT39_05215); phosphomannomutase / phosphoglucomutase: CIT39_28750.
1D-myo-Inositol 3-phosphate => myo-Inositol. 1D-myo-Inositol 3-phosphate + H2O <=> myo-Inositol + Orthophosphate (R01187, EC 3.1.3.25). Catalysed by myo-inositol-1(or 4)-monophosphatase: CIT39_26470, CIT39_02245.
D-Glucose => D-Glucose 6-phosphate. ATP + D-Glucose <=> ADP + D-Glucose 6-phosphate (R00299, EC 2.7.1.2). Catalysed by glucokinase: glk (CIT39_22970), glk (CIT39_14660).

Name of this pathway: Streptomycin biosynthesis - Bradyrhizobium symbiodeficiens
KEGG pathway bsym00521
Class: Metabolism > Biosynthesis of other secondary metabolites

Streptomycin is an aminocyclitol-aminoglycoside antibiotic produced by Streptomyces griseus. Streptomycin consists of aminocyclitol (streptidine), 6-deoxyhexose (streptose), and N-methyl-L-glucosamine moieties, which are formed by independent biosynthetic pathways. All of the moieties are derived from D-glucose. The streptidine moiety is synthesized via myo-inositol, which is then oxidized at C-1 and transaminated to give scyllo-inosamine. After phosphorylation, the compound is transamidinated by arginine. The same procedure is repeated at the C-3 position. The streptose moiety is made from D-glucose via a dTDP-glucose pathway. The exact biosynthetic route for the N-methyl-L-glucosamine moiety is unknown, though the biosynthetic gene cluster have been proposed.
